Fatty acid reduction for biolumincescence in Streptomyces roseochromogenus subsp. oscitans DS 12.976

Class: Lipid metabolism. Proteins placed by automatic annotation (unreviewed entries).

Member: long-chain-fatty-acyl-CoA reductase (EC 1.2.1.50). Genes: M878_43585 (V6JG33)
  a long-chain fatty aldehyde + NADP(+) + CoA = a long-chain fatty acyl-CoA + NADPH + H(+) [RHEA:15437]
